Organism: Manihot esculenta
Source: MapMan bin assignment (MapMan store resource 540)

Hydroxycinnamoyl-CoA acyltransferase (4):
- LOC110599649 (omega-hydroxypalmitate O-feruloyl transferase)
- LOC110612991 (omega-hydroxypalmitate O-feruloyl transferase)
- LOC110617143 (omega-hydroxypalmitate O-feruloyl transferase)
- LOC110626297 (omega-hydroxypalmitate O-feruloyl transferase)

MapMan bin: Cell wall organisation > cutin and suberin > alkyl-hydrocinnamate biosynthesis
Identifier: 21.9.2
Parent bin: Cell wall organisation > cutin and suberin
Child terms with annotated genes: Cell wall organisation > cutin and suberin > alkyl-hydrocinnamate biosynthesis > hydroxycinnamoyl-CoA acyltransferase (4)
